Terpenoid backbone biosynthesis in Bacteroides vulgatus PC510
Subsystem of AGORA2 Bacteroides vulgatus PC510, a genome-scale metabolic model of Bacteroides vulgatus PC510, version 2.01. It holds 14 reactions and 15 genes.

- Glyceraldehyde 3-phosphate + H+ + Pyruvate -> CO2 + 1-deoxy-D-xylulose 5-phosphate in the cytosol. 1-deoxy-D-xylulose 5-phosphate synthase (EC 4.1.3.37), encoded by 702446.3.1884.peg or 702446.3.3599.peg.
- 1-deoxy-D-xylulose 5-phosphate + H+ + NADPH <-> 2-C-methyl-D-erythritol 4-phosphate + NADP+ in the cytosol. 1-deoxy-D-xylulose reductoisomerase, reversible (EC 1.1.1.267), encoded by CUU_RS17230 or WP_005853614.1.
- 2-C-methyl-D-erythritol 4-phosphate + CTP + H+ -> 4-(cytidine 5-diphospho)-2-C-methyl-D-erythritol + Diphosphate in the cytosol. 2-C-methyl-D-erythritol 4-phosphate cytidylyltransferase (EC 2.7.7.60), encoded by CUU_RS14240 or WP_005840789.1.
- 4-(cytidine 5-diphospho)-2-C-methyl-D-erythritol + ATP -> 2-phospho-4-(cytidine 5-diphospho)-2-C-methyl-D-erythritol + ADP + H+ in the cytosol. 4-(cytidine 5-diphospho)-2-C-methyl-D-erythritol kinase (EC 2.7.1.148), encoded by CUU_RS15930.
- 2-phospho-4-(cytidine 5-diphospho)-2-C-methyl-D-erythritol -> 2-C-methyl-D-erythritol 2,4-cyclodiphosphate + CMP in the cytosol. 2-C-methyl-D-erythritol 2,4-cyclodiphosphate synthase (EC 4.6.1.12), encoded by WP_005839209.1 or CUU_RS17295.
- 2-C-methyl-D-erythritol 2,4-cyclodiphosphate + NADH -> 1-hydroxy-2-methyl-2-(E)-butenyl 4-diphosphate + H2O + NAD+ in the cytosol. 2C-methyl-D-erythritol 2,4 cyclodiphosphate dehydratase (EC 1.17.7.1), encoded by CUU_RS04730.
- 1-hydroxy-2-methyl-2-(E)-butenyl 4-diphosphate + H+ + NADH -> Dimethylallyl diphosphate + H2O + NAD+ in the cytosol. 1-hydroxy-2-methyl-2-(E)-butenyl 4-diphosphate reductase (dmpp) (EC 1.17.1.2), encoded by CUU_RS03670 or WP_005845847.1.
- 1-hydroxy-2-methyl-2-(E)-butenyl 4-diphosphate + H+ + NADPH <-> Dimethylallyl diphosphate + H2O + NADP+ in the cytosol. 4-hydroxy-3-methylbut-2-enyl diphosphate reductase (NADP), reversible (EC 1.17.1.2), encoded by WP_005845847.1 or CUU_RS03670.
- Dimethylallyl diphosphate + Leachianone G <-> Diphosphate + Sophoraflavanone G in the cytosol. dimethylallyl-diphosphate:leachianone-G 2-dimethylallyltransferase, encoded by CUU_RS09555 or CUU_RS17170.
- Dimethylallyl diphosphate + Naringenin <-> Flavaprenin + Diphosphate in the cytosol. dimethylallyl-diphosphate:naringenin 8-dimethylallyltransferase, encoded by CUU_RS17290.
- 1-hydroxy-2-methyl-2-(E)-butenyl 4-diphosphate + H+ + NADH -> H2O + Isopentenyl diphosphate + NAD+ in the cytosol. 1-hydroxy-2-methyl-2-(E)-butenyl 4-diphosphate reductase (ipdp) (EC 1.17.1.2), encoded by CUU_RS03670 or WP_005845847.1.
- all-trans-Heptaprenyl diphosphate + Isopentenyl diphosphate -> all-trans-Octaprenyl diphosphate + Diphosphate in the cytosol. all-trans-Heptaprenyltransferase (EC 2.5.1.90), no gene assigned.
- Farnesyl diphosphate + 4 Isopentenyl diphosphate -> all-trans-Heptaprenyl diphosphate + 4 Diphosphate in the cytosol. prenyl transferase (EC 2.5.1.30), no gene assigned.
- 1-hydroxy-2-methyl-2-(E)-butenyl 4-diphosphate + H+ + NADPH -> H2O + Isopentenyl diphosphate + NADP+ in the cytosol. isopentenyl-diphosphateNAD(P)+ oxidoreductase (EC 1.17.1.2), encoded by WP_005845847.1 or CUU_RS03670.